Aminobenzoate degradation in Burkholderia aenigmatica
Subsystem of 2015348.3 (emmamglass/ProbioticsAndWomensHealth), a genome-scale metabolic model of Burkholderia aenigmatica. It holds 21 reactions and 47 genes.
The model file names no subsystems; reactions are grouped by the subsystem or pathway that their identifiers have in BiGG, VMH, KEGG or MetaCyc, so a group may be only a fragment of its pathway.
Gene identifiers with a prefix, such as rxy:Rxyl_1858, appear to be sequence matches in KEGG and can belong to other species.

reaction | equation | compartment | EC | gene rule | PMID
4-nitrophenol,NADH:oxygen oxidoreductase (2-hydroxylating) | PNP + NADH + O2 + H+ <-> 4-Nitrocatechol + NAD + H2O | cytosol | 1.14.13.29 | rxy:Rxyl_1858 | -
Acylamide aminohydrolase | Benzamide + H2O -> Benzoate + NH3 | cytosol | 3.5.1.4 | bur:Bcep18194_B2503 or lagg:B0E33_10030 or bur:Bcep18194_A3378 or bcon:NL30_23060 or bur:Bcep18194_B1131 or bur:Bcep18194_C7676 or mvq:MYVA_1393 or vei:Veis_0353 or bur:Bcep18194_C6669 | -
Nitrile aminohydrolase | Cyanobenzene + 2 H2O <-> NH3 + Benzoate | cytosol | 3.5.5.1 | dar:Daro_3329 or bcon:NL30_20595 | -
vanillin:NAD oxidoreductase | Vanillin + H2O + NAD <-> NADH + 2 H+ + Vanillate | cytosol | 1.2.1.67 | pstg:E8M01_18255 or bur:Bcep18194_B0051 or phr:C6569_00880 | -
vanillate:oxygen oxidoreductase (demethylating) | Vanillate + NADH + O2 + H+ -> Formaldehyde + Protocatechuate + H2O + NAD | cytosol | 1.14.13.82 | bum:AXG89_32095 or bmec:WJ16_30720 or bcep:APZ15_22690 or tbn:TBH_C0171 or bur:Bcep18194_B0420 or lch:Lcho_1334 or pput:L483_19450 or pcaf:DSC91_002211 or nor:FA702_09995 or pud:G9Q38_13355 or ag:AAA26020 or bstl:BBJ41_30885 | -
Anthranilate,Nadh:Oxygen Oxidoreductase (1,2-Hydroxylating, Deaminating, Decarboxylating) | Anthranilate + NADH + O2 + 3 H+ -> NAD + CO2 + NH3 + Catechol | cytosol | 1.14.12.1 | bcn:Bcen_4586 or bcon:NL30_21760 or pcq:PcP3B5_30230 or bcon:NL30_21745 or bur:Bcep18194_B2324 | -
Nitrobenzene 1,2-Dioxygenase | Nitrobenzol + O2 + 2 H+ <-> Nitrite + Catechol | cytosol | 1.14.-.- | vpe:Varpa_2932 | -
Anthranilate,Nadph:Oxygen Oxidoreductase (1,2-Hydroxylating, Deaminating, Decarboxylating) | NADPH + O2 + 3 H+ + Anthranilate -> NADP + CO2 + NH3 + Catechol | cytosol | 1.14.12.1 | bcn:Bcen_4586 or bcon:NL30_21760 or pcq:PcP3B5_30230 or bcon:NL30_21745 or bur:Bcep18194_B2324 | -
4-Hydroxybenzoate Carboxy-Lyase (Phenol-Forming) | 4-Hydroxybenzoate + H+ -> Phenol + CO2 | cytosol | 4.1.1.61 | nok:FAY22_21140 or bmec:WJ16_02135 | -
Benzoyl phosphate phosphohydrolase | Benzoyl phosphate + H2O -> Phosphate + H+ + Benzoate | cytosol | 3.6.1.7 | bmec:WJ16_32025 | -
nitrosobenzene:NADP+ oxidoreductase | NADPH + H+ + Nitrobenzol <-> Nitrosobenzene + H2O + NADP | cytosol | 1.7.1.- | ag:AAK26512 | -
hydroxylaminobenzene:NADP+ oxidoreductase | NADPH + H+ + Nitrosobenzene <-> N-Hydroxyarylamine + NADP | cytosol | 1.7.1.- | ag:AAK26512 | -
rxn07627 | Thiobenzamide + NADPH + O2 + H+ <-> Thiobenzamide S-oxide + H2O + NADP | cytosol | 1.14.13.- | bcon:NL30_22380 or bur:Bcep18194_B2444 or bur:Bcep18194_C6776 | -
rxn07628 | Thiobenzamide S-oxide + NADPH + O2 + H+ <-> Thiobenzamide S,S-dioxide + H2O + NADP | cytosol | 1.14.13.- | bcon:NL30_22380 or bur:Bcep18194_B2444 or bur:Bcep18194_C6776 | -
3-hydroxy-5-oxohexanoyl-CoA:acetate CoA-transferase | 3-Hydroxy-5-oxohexanoate + Acetyl-CoA <-> 3-Hydroxy-5-oxohexanoyl-CoA + Acetate | cytosol | 2.8.3.-, 2.8.3.8 | bstl:BBJ41_19780 or bstl:BBJ41_19785 | -
4-Hydroxybenzoylformate carboxy-lyase | 4-Hydroxybenzoylformate + H+ -> CO2 + p-Hydroxybenzaldehyde | cytosol | 4.1.1.7 | bur:Bcep18194_A5914 | -
mandelamide hydrolase | (R)-Mandelamide + H2O -> (R)-Mandelate + NH3 | cytosol | 3.5.1.86 | ppun:PP4_48060 | -
(S)-2-Hydroxy-2-Phenylacetate:Acceptor 2-Oxidoreductase | (S)-Mandelate + FMN <-> FMNH2 + Benzoylformate | cytosol | 1.1.99.31 | bhm:D558_0941 | -
Benzoylformate Carboxy-Lyase (Benzaldehyde-Forming) | Benzoylformate + H+ -> CO2 + Benzaldehyde | cytosol | 4.1.1.7 | bur:Bcep18194_A5914 | -
anthranilyl-CoA,NADH:oxygen oxidoreductase (de-aromatizing) | Anthranilyl-CoA + 2 NADPH + O2 + 2 H+ -> 2-Amino-5-oxo-cyclohex-1-enecarboxy-CoA + H2O + 2 NADP | cytosol | 1.14.13.40 | mrm:A7982_12512 or mid:MIP_00169 | -
anthranilyl-CoA,NADH:oxygen oxidoreductase (de-aromatizing) | 2 NADH + O2 + 2 H+ + Anthranilyl-CoA -> 2-Amino-5-oxo-cyclohex-1-enecarboxy-CoA + H2O + 2 NAD | cytosol | 1.14.13.40 | mrm:A7982_12512 or mid:MIP_00169 | -

Genes: rxy:Rxyl_1858, bur:Bcep18194_B2503, lagg:B0E33_10030, bur:Bcep18194_A3378, bcon:NL30_23060, bur:Bcep18194_B1131, bur:Bcep18194_C7676, mvq:MYVA_1393, vei:Veis_0353, bur:Bcep18194_C6669, bum:AXG89_32095, bmec:WJ16_30720, bcep:APZ15_22690, tbn:TBH_C0171, bur:Bcep18194_B0420, lch:Lcho_1334, pput:L483_19450, pcaf:DSC91_002211, nor:FA702_09995, pud:G9Q38_13355, ag:AAA26020, bstl:BBJ41_30885, pstg:E8M01_18255, bur:Bcep18194_B0051, phr:C6569_00880, bcn:Bcen_4586, bcon:NL30_21760, pcq:PcP3B5_30230, bcon:NL30_21745, bur:Bcep18194_B2324, nok:FAY22_21140, bmec:WJ16_02135, bmec:WJ16_32025, vpe:Varpa_2932, dar:Daro_3329, bcon:NL30_20595, ag:AAK26512, bcon:NL30_22380, bur:Bcep18194_B2444, bur:Bcep18194_C6776, bstl:BBJ41_19780, bstl:BBJ41_19785, bur:Bcep18194_A5914, ppun:PP4_48060, bhm:D558_0941, mrm:A7982_12512, mid:MIP_00169